Organism: Solitalea canadensis DSM 3403. Proteins placed by automatic annotation (unreviewed entries).

Sub-pathway: menaquinol from 1,4-dihydroxy-2-naphthoate
Step 2 of 2: demethylmenaquinone methyltransferase (EC 2.1.1.163). Genes: menG (Solca_0553, H8KP46)
  a 2-demethylmenaquinol + S-adenosyl-L-methionine = a menaquinol + S-adenosyl-L-homocysteine + H(+) [RHEA:42640]

Not placed at a step:
Member: futalosine hydrolase (EC 3.2.2.26). Genes: mqnB (Solca_4157, H8KL64)
  futalosine + H2O = dehypoxanthine futalosine + hypoxanthine [RHEA:25904]
Member: aminodeoxyfutalosine synthase (EC 2.5.1.120). Genes: mqnE (Solca_1863, H8KQQ3)
  3-[(1-carboxyvinyl)-oxy]benzoate + S-adenosyl-L-methionine + H2O = 6-amino-6-deoxyfutalosine + hydrogencarbonate + L-methionine + H(+) [RHEA:33075]
Member: 5,8-dihydroxy-2-naphthoate synthase (EC 4.1.99.29). Genes: mqnD (Solca_4158, H8KL65)
  cyclic dehypoxanthinylfutalosinate = 1,4-dihydroxy-6-naphthoate + dihydroxyacetone [RHEA:33087]
Member: chorismate dehydratase (EC 4.2.1.151). Genes: mqnA (Solca_1861, H8KQQ1)
  chorismate = 3-[(1-carboxyvinyl)-oxy]benzoate + H2O [RHEA:40051]

Pathway: menaquinone biosynthesis (quinol/quinone metabolism) in Solitalea canadensis DSM 3403.
